Organism: Weissella diestrammenae. Proteins placed by automatic annotation (unreviewed entries).

Sub-pathway: CoA from (R)-pantothenate
Step 1 of 5: pantothenate kinase (EC 2.7.1.33). Genes: H9L19_05585 (A0A7G9T446)
  (R)-pantothenate + ATP = (R)-4'-phosphopantothenate + ADP + H(+) [RHEA:16373]
Step 3 of 5: phosphopantothenoylcysteine decarboxylase (EC 4.1.1.36); phosphopantothenate--cysteine ligase (CTP) (EC 6.3.2.5). Genes: coaBC (H9L19_01010, A0A7G9T7G8)
  N-[(R)-4-phosphopantothenoyl]-L-cysteine + H(+) = (R)-4'-phosphopantetheine + CO2 [RHEA:16793]
  (R)-4'-phosphopantothenate + L-cysteine + CTP = N-[(R)-4-phosphopantothenoyl]-L-cysteine + CMP + diphosphate + H(+) [RHEA:19397]
Step 4 of 5: pantetheine-phosphate adenylyltransferase (EC 2.7.7.3). Genes: coaD (H9L19_08150, A0A7G9T5E4)
  (R)-4'-phosphopantetheine + ATP + H(+) = 3'-dephospho-CoA + diphosphate [RHEA:19801]
Step 5 of 5: dephospho-CoA kinase (EC 2.7.1.24). Genes: coaE (H9L19_07145, A0A7G9T4W3)
  3'-dephospho-CoA + ATP = ADP + CoA + H(+) [RHEA:18245]

Pathway: coenzyme A biosynthesis (cofactor biosynthesis) in Weissella diestrammenae.
